MapMan bin: Chromatin organisation > nucleosome remodeling > ISWI chromatin remodeling complexes
Species: Schrenkiella parvula
Database: MapMan bin assignment (PLAZA 5.0)
Identifier: 12.4.2
Parent bin: Chromatin organisation > nucleosome remodeling
Child terms with annotated genes: Chromatin organisation > nucleosome remodeling > ISWI chromatin remodeling complexes > shared ATPase component (CHR11/CHR17) (2); Chromatin organisation > nucleosome remodeling > ISWI chromatin remodeling complexes > ISWI-CDM complex (3); Chromatin organisation > nucleosome remodeling > ISWI chromatin remodeling complexes > ISWI-CRA complex (4); Chromatin organisation > nucleosome remodeling > ISWI chromatin remodeling complexes > ISWI-CDD complex (8)

Chromatin organisation > nucleosome remodeling > ISWI chromatin remodeling complexes > shared ATPase component (CHR11/CHR17) (2):
Sp3g05320, Sp6g25710

Chromatin organisation > nucleosome remodeling > ISWI chromatin remodeling complexes > ISWI-CDM complex (3):
- Sp3g29950
- Sp6g31240
- Sp6g22660

Chromatin organisation > nucleosome remodeling > ISWI chromatin remodeling complexes > ISWI-CRA complex (4):
- Sp5g18450
- Sp3g06180
- Sp1g24700
- Sp2g09000

Chromatin organisation > nucleosome remodeling > ISWI chromatin remodeling complexes > ISWI-CDD complex (8):
Sp2g21950, Sp7g03880, Sp5g29910, Sp1g16910, Sp5g22200, Sp6g34250, Sp7g13280, Sp7g03230
